Riemerella anatipestifer RCAD0866

Carbohydrate-active enzymes of this genome, by CAZy family (locus or protein name [GenBank protein]).
Taxonomy ID: 34085
Lineage: cellular organisms; Bacteria; Pseudomonadati; FCB group; Bacteroidota/Chlorobiota group; Bacteroidota; Flavobacteriia; Flavobacteriales; Weeksellaceae; Riemerella
Glycoside Hydrolases (GH) in 5 proteins; GlycosylTransferases (GT) in 38 proteins; Carbohydrate Esterases (CE) in 2 proteins; Carbohydrate-Binding Modules (CBM) in 2 proteins

GH25
  PGK76_003210 [XGJ28918.1]
GH37
  PGK76_004565 [XGJ29178.1]
GH73+CBM50+CBM50
  PGK76_008740 [XGJ28047.1]
GH97
  PGK76_007575 [XGJ27823.1]
GH171
  PGK76_009440 [XGJ28183.1]
GT2
  PGK76_005985 [XGJ27520.1]
  PGK76_007020 [XGJ27720.1]
  PGK76_002915 [XGJ28866.1]
  PGK76_000085 [XGJ28329.1]
  PGK76_003500 [XGJ28976.1]
  PGK76_001570 [XGJ28615.1]
  PGK76_001335 [XGJ28570.1]
  PGK76_003485 [XGJ28973.1]
  PGK76_000095 [XGJ28331.1]
  PGK76_000065 [XGJ28325.1]
  PGK76_001140 [XGJ28532.1]
  PGK76_003855 [XGJ29045.1]
  PGK76_002505 [XGJ28788.1]
  PGK76_006655 [XGJ27651.1]
  PGK76_001110 [XGJ28526.1]
  PGK76_000110 [XGJ28334.1]
  PGK76_005780 [XGJ27480.1]
  PGK76_006710 [XGJ27662.1]
  PGK76_002270 [XGJ28743.1]
GT4
  PGK76_001365 (fragment) [XGJ28575.1]
  PGK76_002910 [XGJ28865.1]
  PGK76_002930 [XGJ28868.1]
  PGK76_007010 [XGJ27718.1]
  PGK76_000100 [XGJ28332.1]
  PGK76_010160 (BshA) [XGJ28313.1]
  PGK76_007235 [XGJ27760.1]
  PGK76_003520 [XGJ28980.1]
GT5
  PGK76_009150 (fragment) [XGJ28126.1]
GT19
  PGK76_003605 (LpxB) [XGJ28997.1]
GT28
  PGK76_002030 (MurG) [XGJ28699.1]
GT30
  PGK76_000475 [XGJ28406.1]
GT51
  PGK76_007550 (MtgA) [XGJ27818.1]
  PGK76_001285 [XGJ28560.1]
GT119
  PGK76_000500 (RodA) [XGJ28411.1]
  PGK76_002025 [XGJ28698.1]
GT122
  PGK76_001135 [XGJ28531.1]
GTnc
  PGK76_003505 [XGJ28977.1]
  PGK76_008530 [XGJ28007.1]
CE11
  PGK76_004230 [XGJ29117.1]
CE14
  PGK76_002550 (Bshb1) [XGJ28797.1]
CBM50+CBM50+CBM50
  PGK76_000745 [XGJ28460.1]